Glycolysis in Galleria mellonella

Class: Carbohydrate degradation. Proteins placed by automatic annotation (unreviewed entries).

Sub-pathway: D-glyceraldehyde 3-phosphate and glycerone phosphate from D-glucose
Step 1 of 4: hexokinase (EC 2.7.1.1); glucokinase (EC 2.7.1.2). Genes: LOC113519388 (A0A6J1WW59)
  D-glucose + ATP = D-glucose 6-phosphate + ADP + H(+) [RHEA:17825]
  a D-hexose + ATP = a D-hexose 6-phosphate + ADP + H(+) [RHEA:22740]
Step 1 of 4: hexokinase (EC 2.7.1.1); glucokinase (EC 2.7.1.2). Genes: LOC113509732 (A0A6J1W853)
  D-glucose + ATP = D-glucose 6-phosphate + ADP + H(+) [RHEA:17825]
  a D-hexose + ATP = a D-hexose 6-phosphate + ADP + H(+) [RHEA:22740]
  D-fructose + ATP = D-fructose 6-phosphate + ADP + H(+) [RHEA:16125]
Step 2 of 4: glucose-6-phosphate isomerase (EC 5.3.1.9). Genes: LOC113511084 (A0A6J1WB68)
  alpha-D-glucose 6-phosphate = beta-D-fructose 6-phosphate [RHEA:11816]

Sub-pathway: D-glyceraldehyde 3-phosphate from glycerone phosphate
Step 1 of 1: triose-phosphate isomerase (EC 5.3.1.1). Genes: LOC113521080 (A0A6J1X7A5)
  D-glyceraldehyde 3-phosphate = dihydroxyacetone phosphate [RHEA:18585]

Sub-pathway: pyruvate from D-glyceraldehyde 3-phosphate
Step 1 of 5: glyceraldehyde-3-phosphate dehydrogenase (phosphorylating) (EC 1.2.1.12); glyceraldehyde-3-phosphate dehydrogenase (NAD(P)(+)) (phosphorylating) (EC 1.2.1.59). Genes: LOC113516031 (A0A6J1WMI2), LOC113516033 (A0A6J1WUC5)
  D-glyceraldehyde 3-phosphate + phosphate + NAD(+) = (2R)-3-phospho-glyceroyl phosphate + NADH + H(+) [RHEA:10300]
Step 2 of 5: phosphoglycerate kinase (EC 2.7.2.3). Genes: LOC113523096 (A0A6J1X4N3)
  (2R)-3-phosphoglycerate + ATP = (2R)-3-phospho-glyceroyl phosphate + ADP [RHEA:14801]
Step 5 of 5: pyruvate kinase (EC 2.7.1.40). Genes: LOC113517121 (A0A6J1WQ65)
  pyruvate + ATP = phosphoenolpyruvate + ADP + H(+) [RHEA:18157]

Not placed at a step:
Other members. Genes: L7R3A6, LOC113520526 (A0A6J1X640), LOC113520603 (A0A6J1X6C7)
